Organism: Cisticola juncidis. Proteins placed by automatic annotation (unreviewed entries).

Sub-pathway: (R)-noradrenaline from dopamine
Step 1 of 1: dopamine beta-monooxygenase (EC 1.14.17.1). Genes: Dbh (CISJUN_R12056, A0A7L1QLE6)
  dopamine + 2 L-ascorbate + O2 = (R)-noradrenaline + 2 monodehydro-L-ascorbate radical + H2O [RHEA:19117]

Pathway: (R)-noradrenaline biosynthesis (catecholamine biosynthesis) in Cisticola juncidis.
